Organism: Quercus lobata
Source: MapMan bin assignment (PLAZA 5.0)

Genes assigned to this bin (1):
- QL02p051402

MapMan bin: Secondary metabolism > terpenoids > carotenoid biosynthesis > xanthophylls > neoxanthin synthase (ABA4)
Identifier: 9.1.6.2.4
Parent bin: Secondary metabolism > terpenoids > carotenoid biosynthesis > xanthophylls
